# Thiamine metabolism - Borrelia miyamotoi CT14D4
KEGG pathway bmiy00730
Organism: Borrelia miyamotoi CT14D4 (Prokaryotes > Bacteria > Spirochaetota > Borrelia)
The steps and any description are KEGG's general ones. This genome's genes are matched to them by orthology.
Class: Metabolism > Metabolism of cofactors and vitamins

Reactions
Thiamin monophosphate => Thiamine. Thiamin monophosphate + H2O <=> Thiamine + Orthophosphate (R02135, EC 3.1.3.100). Catalysed by ribosome biogenesis GTPase / thiamine phosphate phosphatase: RJ61_00475.
Thiamin diphosphate => Thiamin monophosphate. Thiamin diphosphate + H2O <=> Thiamin monophosphate + Orthophosphate (R00615, EC 3.6.1.-). Catalysed by ribosome biogenesis GTPase / thiamine phosphate phosphatase: RJ61_00475.
Thiamin diphosphate => Thiamin triphosphate. Thiamin diphosphate + ADP <=> Thiamin triphosphate + AMP (R11319, EC 2.7.4.3). Catalysed by adenylate kinase: RJ61_02000.
